Lipid metabolism > glycerolipid biosynthesis > phosphatidylethanolamine > mitochondrial phosphatidylserine decarboxylation pathway > phosphatidylserine-transfer-dependent route > UPS2-Mdm35 phospholipid transfer complex
Durio zibethinus, MapMan bin assignment (PLAZA 5.0)

Identifier: 5.2.4.3.1.1
Parent bin: Lipid metabolism > glycerolipid biosynthesis > phosphatidylethanolamine > mitochondrial phosphatidylserine decarboxylation pathway > phosphatidylserine-transfer-dependent route
Child terms with annotated genes: Lipid metabolism > glycerolipid biosynthesis > phosphatidylethanolamine > mitochondrial phosphatidylserine decarboxylation pathway > phosphatidylserine-transfer-dependent route > UPS2-Mdm35 phospholipid transfer complex > component UPS2 (2); Lipid metabolism > glycerolipid biosynthesis > phosphatidylethanolamine > mitochondrial phosphatidylserine decarboxylation pathway > phosphatidylserine-transfer-dependent route > UPS2-Mdm35 phospholipid transfer complex > component Mdm35 (1)

Lipid metabolism > glycerolipid biosynthesis > phosphatidylethanolamine > mitochondrial phosphatidylserine decarboxylation pathway > phosphatidylserine-transfer-dependent route > UPS2-Mdm35 phospholipid transfer complex > component UPS2 (2):
Duzib150G0087, Duzib168G0296

Lipid metabolism > glycerolipid biosynthesis > phosphatidylethanolamine > mitochondrial phosphatidylserine decarboxylation pathway > phosphatidylserine-transfer-dependent route > UPS2-Mdm35 phospholipid transfer complex > component Mdm35 (1):
Duzib150G0643
